# Photosynthesis > photophosphorylation > cytochrome b6/f complex > assembly > CCS cytochrome f/c6 maturation system (system II) > assembly factor (Ccs5/CcdA)

Organism: Sorghum bicolor
Source: MapMan bin assignment (PLAZA 5.0)

Genes assigned to this bin (1):
- LOC8069285 (cytochrome c-type biogenesis ccda-like chloroplastic protein 1)

Identifier: 1.1.2.9.2.3
Parent bin: Photosynthesis > photophosphorylation > cytochrome b6/f complex > assembly > CCS cytochrome f/c6 maturation system (system II)
